A KEGG organism pathway
Organism: Marinibacterium anthonyi (Prokaryotes > Bacteria > Alphaproteobacteria > Marinibacterium)
Derived from the reference map by orthology, which does not show that the pathway is active here.

Reaction sequence 1
1. Uracil <=> 5,6-Dihydrouracil. 5,6-Dihydrouracil + NAD+ <=> Uracil + NADH + H+ (R00977, EC 1.3.1.1). Catalysed by dihydropyrimidine dehydrogenase (NAD+) subunit PreT: preT (LA6_002206); dihydropyrimidine dehydrogenase (NAD+) subunit PreA: preA (LA6_002208).
2. 5,6-Dihydrouracil <=> 3-Ureidopropionate. 5,6-Dihydrouracil + H2O <=> 3-Ureidopropionate (R02269, EC 3.5.2.2). Catalysed by dihydropyrimidinase: hyuA_1 (LA6_000869), dht (LA6_002212).
3. 3-Ureidopropionate <=> beta-Alanine. 3-Ureidopropionate + H2O <=> beta-Alanine + CO2 + Ammonia (R00905, EC 3.5.1.6). Catalysed by beta-ureidopropionase / N-carbamoyl-L-amino-acid hydrolase: amaB_1 (LA6_000882), amaB_2 (LA6_002211), allC (LA6_004784).
4. New starting compound: Thymine => (R)-5,6-Dihydrothymine. (R)-5,6-Dihydrothymine + NAD+ <=> Thymine + NADH + H+ (R11026, EC 1.3.1.1). Catalysed by dihydropyrimidine dehydrogenase (NAD+) subunit PreT: preT; dihydropyrimidine dehydrogenase (NAD+) subunit PreA: preA.
5. (R)-5,6-Dihydrothymine => (R)-3-Ureidoisobutyrate. (R)-5,6-Dihydrothymine + H2O <=> (R)-3-Ureidoisobutyrate (R03055, EC 3.5.2.2). Catalysed by dihydropyrimidinase: hyuA_1, dht.
6. (R)-3-Ureidoisobutyrate => (R)-3-Amino-2-methylpropanoate. (R)-3-Ureidoisobutyrate + H2O <=> (R)-3-Amino-2-methylpropanoate + CO2 + Ammonia (R04666, EC 3.5.1.6). Catalysed by beta-ureidopropionase / N-carbamoyl-L-amino-acid hydrolase: amaB_1, amaB_2, allC.

Further reactions
- Propenoyl-CoA <=> 3-Hydroxypropionyl-CoA. 3-Hydroxypropionyl-CoA <=> Propenoyl-CoA + H2O (R03045, EC 4.2.1.17). Catalysed by 3-hydroxyacyl-CoA dehydrogenase / enoyl-CoA hydratase / 3-hydroxybutyryl-CoA epimerase: fadJ (LA6_003803), fadB_2 (LA6_005412); 3-hydroxyacyl-CoA dehydrogenase / enoyl-CoA hydratase / 3-hydroxybutyryl-CoA epimerase / enoyl-CoA isomerase: fadB_3 (LA6_005415).
- 3-Oxopropanoate => Acetyl-CoA. 3-Oxopropanoate + CoA + NAD+ <=> Acetyl-CoA + CO2 + NADH + H+ (R00705, EC 1.2.1.18, 1.2.1.27). Catalysed by malonate-semialdehyde dehydrogenase (acetylating) / methylmalonate-semialdehyde dehydrogenase: mmsA (LA6_002025).
- 3-Oxopropanoate => Acetyl-CoA. 3-Oxopropanoate + CoA + NADP+ <=> Acetyl-CoA + CO2 + NADPH + H+ (R00706, EC 1.2.1.18). Catalysed by malonate-semialdehyde dehydrogenase (acetylating) / methylmalonate-semialdehyde dehydrogenase: mmsA.
- beta-Alanine => Pantothenate. ATP + (R)-Pantoate + beta-Alanine <=> AMP + Diphosphate + Pantothenate (R02473, EC 6.3.2.1). Catalysed by pantoate--beta-alanine ligase: panC (LA6_000053).
- Malonyl-CoA => Acetyl-CoA. Malonyl-CoA <=> Acetyl-CoA + CO2 (R00233, EC 4.1.1.9). Catalysed by malonyl-CoA decarboxylase: LA6_004127.
- 3-Aminopropanal => beta-Alanine. 3-Aminopropanal + NAD+ + H2O <=> beta-Alanine + NADH + H+ (R00904, EC 1.2.1.3). Catalysed by aldehyde dehydrogenase (NAD+): ald_1 (LA6_000228), aldA (LA6_004803), betB_3 (LA6_005227), puuC_2 (LA6_005452), xylC_2 (LA6_005901).
- 4-Aminobutyraldehyde => 4-Aminobutanoate. 4-Aminobutyraldehyde + NAD+ + H2O <=> 4-Aminobutanoate + NADH + H+ (R02549, EC 1.2.1.19, 1.2.1.3). Catalysed by aldehyde dehydrogenase (NAD+): ald_1, aldA, betB_3, puuC_2, xylC_2; aminobutyraldehyde dehydrogenase: prr (LA6_003008).
- 1,3-Diaminopropane => 3-Aminopropanal. 1,3-Diaminopropane + Oxygen + H2O <=> 3-Aminopropanal + Ammonia + Hydrogen peroxide (R03139, EC 1.4.3.21). Catalysed by primary-amine oxidase: maoI (LA6_004106).

This pathway is beta-Alanine metabolism - Marinibacterium anthonyi.
KEGG pathway manh00410
Class: Metabolism > Metabolism of other amino acids

Modules complete in this genome
- Pyrimidine degradation, uracil => beta-alanine, thymine => 3-aminoisobutanoate (M00046)
